D-Alanine metabolism in Shewanella sp. (strain ANA-3)
Subsystem of Path2Models BMID000000141152, a genome-scale metabolic model of Shewanella sp. (strain ANA-3). It holds 2 reactions and 4 genes.
The model assigns no subsystems; reactions are grouped by the KEGG pathway of their KEGG reaction, so a group may be only a fragment of its pathway. Arrows are two-way because the pipeline did not curate directions.

1. D-alanine:D-alanine ligase (ADP-forming), EC 6.3.2.4
   H(+) + D-alanyl-D-alanine + ADP + phosphate <=> 2 D-alanine zwitterion + ATP  (intracellular)
   Genes: Shewana3_2307 or MetaCyc_GJ9K_2400_MONOMER
   KEGG R01150

2. alanine racemase, EC 5.1.1.1
   D-alanine zwitterion <=> L-alanine zwitterion  (intracellular)
   Genes: Shewana3_0714 or MetaCyc_GJ9K_739_MONOMER
   KEGG R00401